Bacterial invasion of epithelial cells - Staphylococcus schweitzeri
KEGG pathway ssh05100
Organism: Staphylococcus schweitzeri (Prokaryotes > Bacteria > Bacilli > Staphylococcus)
Genes are placed on KEGG's reference pathway by orthology. The organism may not use every step.
Class: Human Diseases > Infectious disease: bacterial

Many pathogenic bacteria can invade phagocytic and non-phagocytic cells and colonize them intracellularly, then become disseminated to other cells. Invasive bacteria induce their own uptake by non-phagocytic host cells (e.g. epithelial cells) using two mechanisms referred to as zipper model and trigger model. Listeria, Staphylococcus, Streptococcus, and Yersinia are examples of bacteria that enter using the zipper model. These bacteria express proteins on their surfaces that interact with cellular receptors, initiating signalling cascades that result in close apposition of the cellular membrane around the entering bacteria. Shigella and Salmonella are the examples of bacteria entering cells using the trigger model. These bacteria use type III secretion systems to inject protein effectors that interact with the actin cytoskeleton.

Genes
- fnbA_2 (NCTC13712_02450): Fibronectin-binding protein [K13732]
- fnbA_1 (NCTC13712_02449): Fibronectin-binding protein [K13733]
